Pathway: C5-Branched dibasic acid metabolism - Streptococcus ratti
KEGG pathway srat00660
Organism: Streptococcus ratti (Prokaryotes > Bacteria > Bacilli > Streptococcus)
Genes are placed on KEGG's reference pathway by orthology. The organism may not use every step.
Class: Metabolism > Carbohydrate metabolism

Isoleucine biosynthesis, pyruvate => 2-oxobutanoate (module M00535, partly present)
Step 1: Pyruvate => (R)-2-Methylmalate. Reaction R07399. No gene is listed for this step.
Step 2: (R)-2-Methylmalate <=> 2-Methylmaleate. (R)-2-Methylmalate <=> 2-Methylmaleate + H2O (R03896, EC 4.2.1.35). Catalysed by 3-isopropylmalate/(R)-2-methylmalate dehydratase large subunit: leuC (FY406_00365); 3-isopropylmalate/(R)-2-methylmalate dehydratase small subunit: leuD (FY406_00360).
Step 3: 2-Methylmaleate <=> D-erythro-3-Methylmalate. 2-Methylmaleate + H2O <=> D-erythro-3-Methylmalate (R03898, EC 4.2.1.35). Catalysed by 3-isopropylmalate/(R)-2-methylmalate dehydratase large subunit: leuC; 3-isopropylmalate/(R)-2-methylmalate dehydratase small subunit: leuD.
Step 4: D-erythro-3-Methylmalate <=> 2-Oxobutanoate. 2-Oxobutanoate + CO2 + NADH + H+ <=> D-erythro-3-Methylmalate + NAD+ (R00994, EC 1.1.1.85). Catalysed by 3-isopropylmalate dehydrogenase: leuB (FY406_00375).

Further reactions
  Pyruvate => (S)-2-Acetolactate. (S)-2-Acetolactate + CO2 <=> 2 Pyruvate (R00226, EC 2.2.1.6). Catalysed by acetolactate synthase I/II/III large subunit: FY406_03845, alsS (FY406_10035); acetolactate synthase I/III small subunit: ilvN (FY406_03850).
  (S)-2-Acetolactate => (R)-Acetoin. (S)-2-Acetolactate <=> (R)-Acetoin + CO2 (R02948, EC 4.1.1.5). Catalysed by acetolactate decarboxylase: budA (FY406_10030).

Compounds on the reference map, across all species
Pyruvate; Acetyl-CoA; L-Glutamate; 2-Oxoglutarate; Acetate; Glyoxylate; Propanoyl-CoA; 2-Oxobutanoate; cis-Aconitate; Itaconate; Itaconyl-CoA; 4-Methylene-L-glutamate; (R)-Acetoin; (3S)-Citramalyl-CoA; 4-Methylene-L-glutamine; Mesaconate; 2-Methylmaleate; trans-Aconitate; (R)-2-Methylmalate; (S)-2-Methylmalate; 2-Hydroxyglutarate; Propanoyl phosphate; L-threo-3-Methylaspartate; (S)-2-Acetolactate; L-erythro-3-Methylmalyl-CoA; 2-Methylfumaryl-CoA; L-threo-3-Methylmalate; Methyloxaloacetate; D-threo-3-Methylmalate; D-erythro-3-Methylmalate; Parapyruvate; 4-Hydroxy-4-methylglutamate; 4-Methylene-2-oxoglutarate; 4-Methyl-L-glutamate; 2-Hydroxyparaconate

Related pathways
  Glycolysis / Gluconeogenesis; Citrate cycle (TCA cycle); Alanine, aspartate and glutamate metabolism; Valine, leucine and isoleucine biosynthesis; Pyruvate metabolism; Propanoate metabolism; Nicotinate and nicotinamide metabolism
